# Glutathione metabolism - Haemaphysalis longicornis (longhorned tick)
KEGG pathway hlg00480
Organism: Haemaphysalis longicornis (longhorned tick) (Eukaryotes > Animals > other Arthropods > Chelicerates)
The steps and any description are KEGG's general ones. This genome's genes are matched to them by orthology.
Only part of this genome's gene assignments is listed here.
Class: Metabolism > Metabolism of other amino acids

Reactions:
- Cys-Gly => Glycine + L-Cysteine. Cys-Gly + H2O <=> L-Cysteine + Glycine (R00899, EC 3.4.11.2). Catalysed by aminopeptidase N: 144179252.
- R-S-Cysteinylglycine => S-Substituted L-cysteine + Glycine. R-S-Cysteinylglycine + H2O <=> S-Substituted L-cysteine + Glycine (R04951, EC 3.4.11.2). Catalysed by aminopeptidase N: 144179252.
- NADP+ => NADPH. 6-Phospho-D-gluconate + NADP+ <=> D-Ribulose 5-phosphate + CO2 + NADPH + H+ (R01528, EC 1.1.1.44). Catalysed by 6-phosphogluconate dehydrogenase: Pgd (144144421).
